D-ribose degradation in Pseudomonas moraviensis

Class: Carbohydrate metabolism. Proteins placed by automatic annotation (unreviewed entries).

Sub-pathway: D-ribose 5-phosphate from beta-D-ribopyranose
Step 1 of 2: D-ribose pyranase (EC 5.4.99.62). Genes: rbsD (CKQ80_24370, A0A2A2PSB1)
  beta-D-ribopyranose = beta-D-ribofuranose [RHEA:25432]
Step 2 of 2: ribokinase (EC 2.7.1.15). Genes: rbsK (CKQ80_24365, A0A2A2PS56)
  D-ribose + ATP = D-ribose 5-phosphate + ADP + H(+) [RHEA:13697]
